Nitrogen metabolism in Haloferax mediterranei ATCC 33500
Subsystem of KBase model GCF_000306765.2, a genome-scale metabolic model of Haloferax mediterranei ATCC 33500. It holds 5 reactions and 7 genes.
The model file names no subsystems; reactions are grouped by the subsystem or pathway that their identifiers have in BiGG, VMH, KEGG or MetaCyc, so a group may be only a fragment of its pathway.

reaction | equation | compartment | EC | gene rule | PMID
nitric-oxide:oxidized azurin oxidoreductase | H2O + NO + Oxidized azurin <-> 2 H+ + Nitrite + Reduced azurin | cytosol | 1.7.2.1 | nirK [HFX_RS12590] | -
ammonium-hydroxide:NADP+ oxidoreductase | 3 NADH + 5 H+ + Nitrite -> 2 H2O + 3 NAD + NH3 | cytosol | 1.6.6.-, 1.7.1.15, 1.7.1.4 | HFX_RS11735 or nasA [HFX_RS13485] | -
Ammonia:ferredoxin oxidoreductase | 2 H2O + NH3 + 6 Oxidizedferredoxin <-> 8 H+ + Nitrite + 6 Reducedferredoxin | cytosol | 1.7.7.1 | HFX_RS18955 and HFX_RS13895 and HFX_RS13470 | -
Nitrite reductase (NAD(P)H) | 3 NADPH + 5 H+ + Nitrite -> 2 H2O + 3 NADP + NH3 | cytosol | 1.7.1.4 | HFX_RS11735 | -
carbonate hydro-lyase (carbon-dioxide-forming) | H+ + H2CO3 <-> H2O + CO2 | cytosol | 4.2.1.1 | HFX_RS04620 | -